Organism: Mus musculus (translated from human by orthology)
Evidence: text mining, prediction, high-throughput screens or automatic expansion of pathway diagrams; not curated as such by hand

Text-mined or predicted regulation:
E2f3 induces transcription of [this gene product] [ExTRI; PMID 21059867]
Transcription factors without a cited paper, each regulates transcription of [this gene product]: Ahr, Bach1, Foxa2, Mafb, Nme2, Pdx1, Sox11, Znf143 [ReMap, DoRothEA confidence D]; Cebpa, E2f1, Foxa1, Foxp1, Hnf4a, Sox2, Spi1, Stat1, Tfap2c, Tp53 [PAZAR, DoRothEA confidence D]; Ctcf, Gata2 [PAZAR, ReMap, DoRothEA confidence B]

Target: Neo1
Identifier: P97798
Protein name: Neogenin